Pathway: Amino sugar and nucleotide sugar metabolism - Schistosoma mansoni
KEGG pathway smm00520
Organism: Schistosoma mansoni (Eukaryotes > Animals > other Protostomes > Flatworms)
Genes are placed on KEGG's reference pathway by orthology. The organism may not use every step.
Class: Metabolism > Carbohydrate metabolism

[UDP-Glc biosynthesis, Glc => UDP-Glc (module M00549, complete in this genome)]
1. alpha-D-Glucose => alpha-D-Glucose 6-phosphate. ATP + alpha-D-Glucose <=> ADP + alpha-D-Glucose 6-phosphate (R01786, EC 2.7.1.1). Catalysed by hexokinase: Smp_043030.
2. alpha-D-Glucose 6-phosphate <=> D-Glucose 1-phosphate. D-Glucose 1-phosphate <=> alpha-D-Glucose 6-phosphate (R00959, EC 5.4.2.2). Catalysed by phosphoglucomutase: Smp_180530.1; phosphoglucomutase / phosphopentomutase: Smp_085150.
3. D-Glucose 1-phosphate <=> UDP-glucose. UTP + D-Glucose 1-phosphate <=> Diphosphate + UDP-glucose (R00289, EC 2.7.7.9). Catalysed by UTP--glucose-1-phosphate uridylyltransferase: Smp_133600.

[UDP-GlcNAc biosynthesis, GlcNAc => UDP-GlcNAc (module M01003, complete in this genome)]
1. N-Acetyl-D-glucosamine => N-Acetyl-D-glucosamine 6-phosphate. ATP + N-Acetyl-D-glucosamine <=> ADP + N-Acetyl-D-glucosamine 6-phosphate (R01201, EC 2.7.1.59). Catalysed by N-acetylglucosamine kinase: Smp_092390.
2. N-Acetyl-D-glucosamine 6-phosphate <=> N-Acetyl-alpha-D-glucosamine 1-phosphate (R08193, EC 5.4.2.3). Catalysed by phosphoacetylglucosamine mutase: Smp_157710.
3. N-Acetyl-alpha-D-glucosamine 1-phosphate => UDP-N-acetyl-alpha-D-glucosamine. UTP + N-Acetyl-alpha-D-glucosamine 1-phosphate <=> Diphosphate + UDP-N-acetyl-alpha-D-glucosamine (R00416, EC 2.7.7.23). Catalysed by UDP-N-acetylglucosamine/UDP-N-acetylgalactosamine diphosphorylase: Smp_043350.

[GDP-Man biosynthesis, Man => GDP-Man (module M01015, complete in this genome)]
1. D-Mannose => D-Mannose 6-phosphate. ATP + D-Mannose <=> ADP + D-Mannose 6-phosphate (R01326, EC 2.7.1.1). Catalysed by hexokinase: Smp_043030.
2. D-Mannose 6-phosphate <=> D-Mannose 1-phosphate (R01818, EC 5.4.2.8). Catalysed by phosphomannomutase: Smp_087860.
3. D-Mannose 1-phosphate <=> GDP-mannose. GTP + D-Mannose 1-phosphate <=> Diphosphate + GDP-mannose (R00885, EC 2.7.7.13). Catalysed by mannose-1-phosphate guanylyltransferase: Smp_028730, Smp_048240, Smp_000510.

[UDP-Xyl/L-Ara biosynthesis, UDP-Glc => UDP-Xyl => UDP-L-Ala (module M00997, partly present)]
1. UDP-glucose => UDP-glucuronate. UDP-glucose + H2O + 2 NAD+ <=> UDP-glucuronate + 2 NADH + 2 H+ (R00286, EC 1.1.1.22). Catalysed by UDPglucose 6-dehydrogenase: Smp_084830.
2. UDP-glucuronate => UDP-D-xylose. UDP-glucuronate <=> UDP-D-xylose + CO2 (R01384, EC 4.1.1.35). Catalysed by UDP-glucuronate decarboxylase: Smp_135100.
3. UDP-D-xylose <=> UDP-L-arabinose. Reaction R01473. No gene is listed for this step.

[Further reactions]
- D-Fructose 6-phosphate => D-Glucosamine 6-phosphate. L-Glutamine + D-Fructose 6-phosphate <=> L-Glutamate + D-Glucosamine 6-phosphate (R00768, EC 2.6.1.16). Catalysed by glutamine---fructose-6-phosphate transaminase (isomerizing): Smp_136260.
- N-Acetyl-alpha-D-galactosamine 1-phosphate <=> UDP-N-acetyl-D-galactosamine. UTP + N-Acetyl-alpha-D-galactosamine 1-phosphate <=> Diphosphate + UDP-N-acetyl-D-galactosamine (R10183, EC 2.7.7.83). Catalysed by UDP-N-acetylglucosamine/UDP-N-acetylgalactosamine diphosphorylase: Smp_043350.
- D-Fructose 6-phosphate <=> D-Mannose 6-phosphate. D-Mannose 6-phosphate <=> D-Fructose 6-phosphate (R00772, EC 5.3.1.8). Catalysed by mannose-6-phosphate isomerase: Smp_089590.
- alpha-D-Galactose 1-phosphate <=> UDP-alpha-D-galactose. UDP-glucose + alpha-D-Galactose 1-phosphate <=> D-Glucose 1-phosphate + UDP-alpha-D-galactose (R00955, EC 2.7.7.12). Catalysed by UDPglucose--hexose-1-phosphate uridylyltransferase: Smp_059880.
- UDP-glucose <=> UDP-alpha-D-galactose (R00291, EC 5.1.3.2). Catalysed by UDP-glucose 4-epimerase: Smp_070780.
- D-Glucosamine 6-phosphate => D-Fructose 6-phosphate. D-Glucosamine 6-phosphate + H2O <=> D-Fructose 6-phosphate + Ammonia (R00765, EC 3.5.99.6). Catalysed by glucosamine-6-phosphate deaminase: Smp_091850.
- N-Acetyl-D-glucosamine 6-phosphate => D-Glucosamine 6-phosphate. N-Acetyl-D-glucosamine 6-phosphate + H2O <=> D-Glucosamine 6-phosphate + Acetate (R02059, EC 3.5.1.25). Catalysed by N-acetylglucosamine-6-phosphate deacetylase: Smp_033660.
- D-Glucosamine => D-Glucosamine 6-phosphate. ATP + D-Glucosamine <=> ADP + D-Glucosamine 6-phosphate (R01961, EC 2.7.1.1). Catalysed by hexokinase: Smp_043030.
- Chitobiose => N-Acetyl-D-glucosamine. Chitobiose + H2O <=> 2 N-Acetyl-D-glucosamine (R00022, EC 3.2.1.52). Catalysed by hexosaminidase: Smp_053900, Smp_134300.
- alpha-D-Glucose 6-phosphate <=> beta-D-Fructose 6-phosphate (R02740, EC 5.3.1.9). Catalysed by glucose-6-phosphate isomerase: Smp_022400.
- alpha-D-Glucose 6-phosphate <=> D-Fructose 6-phosphate (R13199, EC 5.3.1.9). Catalysed by glucose-6-phosphate isomerase: Smp_022400.
- GDP-L-fucose <=> GDP-4-dehydro-6-deoxy-D-mannose. GDP-L-fucose + NADP+ <=> GDP-4-dehydro-6-deoxy-D-mannose + NADPH + H+ (R05692, EC 1.1.1.271). Catalysed by GDP-L-fucose synthase: Smp_104720.
- D-Fructose => D-Fructose 6-phosphate. ATP + D-Fructose <=> ADP + D-Fructose 6-phosphate (R00760, EC 2.7.1.1). Catalysed by hexokinase: Smp_043030.
- N-Acetyl-D-galactosamine => N-Acetyl-alpha-D-galactosamine 1-phosphate. N-Acetyl-D-galactosamine + ATP <=> N-Acetyl-alpha-D-galactosamine 1-phosphate + ADP (R08967, EC 2.7.1.157). Catalysed by N-acetylgalactosamine kinase: Smp_078400.

[Other genes on the map]
- Smp_053230: NADH-cytochrome b5 reductase, putative [K00326; EC 1.6.2.2]
- Smp_127160: putative cytochrome b5 [K00326; EC 1.6.2.2]
- Smp_153490: GDP-mannose 4,6-dehydratase [K01711; EC 4.2.1.47]

[Compounds on the reference map, across all species]
UDP-glucose; D-Glucose; UDP-N-acetyl-alpha-D-glucosamine; UDP-alpha-D-galactose; D-Fructose 6-phosphate; D-Fructose; GDP-mannose; D-Glucose 1-phosphate; CMP-N-acetylneuraminate; N-Acetyl-D-glucosamine; D-Mannose; UDP-glucuronate; D-Xylose; UDP-D-xylose; D-Glucuronate; UDP-N-acetyl-D-galactosamine; D-Arabinose; L-Arabinose; alpha-D-Glucose; N-Acetylneuraminate; D-Mannose 6-phosphate; GDP-L-fucose; D-Glucosamine; D-Galacturonate; D-Glucosamine 6-phosphate; N-Acetyl-D-glucosamine 6-phosphate; GDP-glucose; alpha-D-Galactose 1-phosphate; Chitin; ADP-glucose; CDP-glucose; UDP-D-galacturonate; D-Mannose 1-phosphate; N-Acetyl-D-mannosamine; alpha-D-Glucose 6-phosphate; Pectin; Chitosan; UDP-L-arabinose; GDP-D-mannuronate; alpha-D-Galactose; Ferricytochrome b5; Ferrocytochrome b5; L-Fucose; UDP-N-acetylmuramate; N-Acetyl-D-galactosamine; UDP-N-acetyl-D-mannosamine; CDP-4-dehydro-6-deoxy-D-glucose; GDP-4-dehydro-6-deoxy-D-mannose; UDP-apiose; Chitobiose; CDP-abequose; UDP-L-rhamnose; GDP-L-galactose; 1,4-beta-D-Xylan; Arabinan; N-Acetylmuramate; GDP-6-deoxy-D-talose; L-Fucose 1-phosphate; GDP-6-deoxy-D-mannose; N-Glycoloyl-neuraminate; CDP-3,6-dideoxy-D-glucose; CDP-3,6-dideoxy-D-mannose; CMP-N-glycoloylneuraminate; UDP-alpha-D-galactofuranose; beta-L-Arabinose 1-phosphate; 1-Phospho-alpha-D-galacturonate; UDP-4-dehydro-6-deoxy-D-glucose; N-Acetyl-D-mannosamine 6-phosphate; CDP-4-dehydro-3,6-dideoxy-D-glucose; N-Acetyl-alpha-D-glucosamine 1-phosphate; UDP-N-acetyl-2-amino-2-deoxy-D-glucuronate; UDP-2-acetamido-4-dehydro-2,6-dideoxyglucose; UDP-2-acetamido-4-amino-2,4,6-trideoxy-alpha-D-glucose; UDP-N-acetyl-3-(1-carboxyvinyl)-D-glucosamine; D-Glucuronate 1-phosphate; D-Glucosaminide; alpha-D-Glucosamine 1-phosphate; UDP-N-acetyl-D-mannosaminouronate; N-Acetylneuraminate 9-phosphate; D-Galactosamine 6-phosphate; UDP-6-sulfoquinovose; UDP-N-acetyl-D-galactosaminuronic acid; GDP-L-gulose; UDP-L-Ara4N; UDP-L-Ara4FN; UDP-L-Ara4O; Undecaprenyl phosphate alpha-L-Ara4FN; Undecaprenyl phosphate alpha-L-Ara4N; alpha-D-Arabinopyranose 1-phosphate; N-Acetylmuramic acid 6-phosphate; GDP-D-arabinopyranose; CDP-4-dehydro-3,6-dideoxy-D-glucose epimer; CDP-ascarylose; UDP-4-keto-rhamnose; N-Acetyl-alpha-D-galactosamine 1-phosphate; UDP-L-arabinofuranose; UDP-2,3-diacetamido-2,3-dideoxy-alpha-D-glucuronate; UDP-2,3-diacetamido-2,3-dideoxy-alpha-D-mannuronate; 1,6-Anhydro-N-acetyl-beta-muramate; UDP-2-acetamido-2,6-dideoxy-beta-L-arabino-hexos-4-ulose; UDP-4-amino-4,6-dideoxy-N-acetyl-beta-L-altrosamine; UDP-2,4-bis(acetamido)-2,4,6-trideoxy-beta-L-altropyranose; 2,4-Bis(acetamido)-2,4,6-trideoxy-beta-L-altropyranose; Pseudaminic acid; CMP-pseudaminic acid; UDP-N,N'-diacetylbacillosamine; UDP-2-acetamido-3-amino-2,3-dideoxy-alpha-D-glucuronate; UDP-2-acetamido-2-deoxy-alpha-D-ribo-hex-3-uluronate; N,N'-Diacetyllegionaminate; CMP-N,N'-diacetyllegionaminate; 2,4-Diacetamido-2,4,6-trideoxy-D-mannopyranose; GDP-4-amino-4,6-dideoxy-alpha-D-mannose; GDP-4-acetamido-4,6-dideoxy-alpha-D-mannose; 3-Deoxy-D-glycero-D-galacto-non-2-ulopyranosonate; N-Acetylmuramic acid alpha-1-phosphate; 3-Deoxy-D-glycero-D-galacto-non-2-ulopyranosonate 9-phosphate; CMP-3-deoxy-D-glycero-D-galacto-non-2-ulopyranosonate; alpha-D-Galactosamine 1-phosphate

[Modules complete in this genome]
- UDP-Glc biosynthesis, Glc => UDP-Glc (M00549)
- UDP-GlcNAc biosynthesis, GlcNAc => UDP-GlcNAc (M01003)
- GDP-Man biosynthesis, Man => GDP-Man (M01015)
- GDP-Man biosynthesis, Fru-6P => GDP-Man (M01000)

[Related pathways]
- Glycolysis / Gluconeogenesis; Pentose and glucuronate interconversions; Fructose and mannose metabolism; Galactose metabolism; Ascorbate and aldarate metabolism; Starch and sucrose metabolism; N-Glycan biosynthesis
